A KEGG organism pathway
Organism: Shinella sp. HZN7 (Prokaryotes > Bacteria > Alphaproteobacteria > Shinella)
Derived from the reference map by orthology, which does not show that the pathway is active here.

[Reactions]
  L-Methionine => S-Adenosyl-L-methionine. Orthophosphate + Diphosphate + S-Adenosyl-L-methionine <=> ATP + L-Methionine + H2O (R00177, EC 2.5.1.6). Catalysed by S-adenosylmethionine synthetase: shn_00215.
  cis-beta-D-Glucosyl-2-hydroxycinnamate => cis-2-Hydroxycinnamate. cis-beta-D-Glucosyl-2-hydroxycinnamate + H2O <=> cis-2-Hydroxycinnamate + D-Glucose (R04998, EC 3.2.1.21). Catalysed by beta-glucosidase: shn_15740.
  3-Dehydroshikimate => 3,5-Dehydroshikimate. 3-Dehydroshikimate + NADP+ <=> 3,5-Dehydroshikimate + NADPH + H+ (R12885, EC 1.1.1.25). Catalysed by shikimate dehydrogenase: shn_19955.

This pathway is Biosynthesis of various plant secondary metabolites - Shinella sp. HZN7.
KEGG pathway shz00999
Class: Metabolism > Biosynthesis of other secondary metabolites
